Glycine betaine biosynthesis III

Organism: Solanum lycopersicum
Source: Plant Reactome R-SLY-1119579

Inferred computationally, by protein orthology, from the curated rice pathway; names of forms and residue numbers follow that pathway's proteins.

Part of: Amino acid biosynthesis

Steps:

1. betaine-aldehyde dehydrogenase
BETALD + NAD+ + H2O → BET + NADH
Compartment: chloroplast
Catalysed by: Homologues of BADH2, betaine-aldehyde dehydrogenase (NAD+) activity (EC 1.2.1.8)
Where:
  BETALD = betaine aldehyde
  BET = glycine betaine
  Homologues of BADH2 = any of amadh2, ADH10A9

Participating genes (2): ADH10A9, amadh2